One subsystem of EMBL GEMs Rhodoferax fermentans JCM 7819, a genome-scale metabolic model of Rhodoferax fermentans JCM 7819: 20 reactions and 28 genes.
The model file names no subsystems; reactions are grouped by the subsystem or pathway that their identifiers have in BiGG, VMH, KEGG or MetaCyc, so a group may be only a fragment of its pathway.

- D-Erythrose 4-phosphate + H2O + Phosphoenolpyruvate -> 2-Dehydro-3-deoxy-D-arabino-heptonate 7-phosphate + Phosphate in the cytosol. 3-deoxy-D-arabino-heptulosonate 7-phosphate synthetase (EC 2.5.1.54), encoded by WP_078365441.1 or WP_078366570.1.
- 2-Dehydro-3-deoxy-D-arabino-heptonate 7-phosphate -> 3-Dehydroquinate + Phosphate in the cytosol. 3-dehydroquinate synthase (EC 4.2.3.4), encoded by WP_078364198.1.
- 3-Dehydroquinate -> 3-Dehydroshikimate + H2O in the cytosol. 3-dehydroquinate dehydratase, irreversible (EC 4.2.1.10), encoded by WP_078365060.1.
- 3-Dehydroshikimate + H+ + NADPH <-> NADP+ + Shikimate in the cytosol. Shikimate dehydrogenase (EC 1.1.1.282), encoded by WP_078364362.1 or WP_078364935.1.
- ATP + Shikimate -> ADP + H+ + Shikimate 5-phosphate in the cytosol. Shikimate kinase (EC 2.7.1.71), encoded by WP_078364199.1.
- Phosphoenolpyruvate + Shikimate 5-phosphate <-> 5-O-(1-Carboxyvinyl)-3-phosphoshikimate + Phosphate in the cytosol. 3-phosphoshikimate 1-carboxyvinyltransferase (EC 2.5.1.19), encoded by WP_078363949.1 or WP_078363950.1.
- 5-O-(1-Carboxyvinyl)-3-phosphoshikimate -> Chorismate + Phosphate in the cytosol. Chorismate synthase (EC 4.2.3.5), encoded by WP_078367042.1.
- Chorismate + L-Glutamine -> Anthranilate + L-Glutamate + H+ + Pyruvate in the cytosol. Anthranilate synthase (EC 4.1.3.27), encoded by WP_078365469.1 and WP_078366944.1.
- Anthranilate + 5-Phospho-alpha-D-ribose 1-diphosphate -> Diphosphate + N-(5-Phospho-D-ribosyl)anthranilate in the cytosol. Anthranilate phosphoribosyltransferase (EC 2.4.2.18), encoded by WP_078365471.1 or WP_078366699.1.
- N-(5-Phospho-D-ribosyl)anthranilate -> 1-(2-Carboxyphenylamino)-1-deoxy-D-ribulose 5-phosphate in the cytosol. Phosphoribosylanthranilate isomerase (irreversible) (EC 5.3.1.24), encoded by WP_078364047.1.
- 1-(2-Carboxyphenylamino)-1-deoxy-D-ribulose 5-phosphate + H+ -> C'-(3-Indolyl)-glycerol 3-phosphate + CO2 + H2O in the cytosol. Indole-3-glycerol-phosphate synthase (EC 4.1.1.48), encoded by WP_078365472.1.
- C'-(3-Indolyl)-glycerol 3-phosphate + L-Serine -> Glyceraldehyde 3-phosphate + H2O + L-Tryptophan in the cytosol. Tryptophan synthase (indoleglycerol phosphate) (EC 4.2.1.20), encoded by WP_078364049.1 or (WP_078364048.1 and WP_078364049.1) or (WP_078364049.1 and WP_078365724.1).
- H2O + L-Tryptophan <-> Indole + Ammonium + Pyruvate in the cytosol. Tryptophanase (L-tryptophan) (EC 4.1.99.1), encoded by WP_078363376.1.
- Indole + L-Serine -> H2O + L-Tryptophan in the cytosol. Tryptophan synthase (indole) (EC 4.2.1.20), encoded by WP_078364048.1 or WP_078365724.1.
- C'-(3-Indolyl)-glycerol 3-phosphate -> Glyceraldehyde 3-phosphate + Indole in the cytosol. Tryptophan synthase (indoleglycerol phosphate) (EC 4.2.1.20), encoded by WP_078364049.1.
- 2-Oxoglutarate + L-Phenylalanine <-> L-Glutamate + Phenylpyruvate in the cytosol. Phenylalanine transaminase (EC 2.6.1.9), encoded by WP_078364174.1 or WP_078365574.1 or WP_078365749.1 or WP_078366155.1 or WP_078366419.1 or WP_078366687.1 or WP_078366938.1.
- 2-Oxoglutarate + L-Tyrosine <-> 3-(4-Hydroxyphenyl)pyruvate + L-Glutamate in the cytosol. Tyrosine transaminase (EC 2.6.1.1, 2.6.1.5, 2.6.1.57), encoded by WP_078364174.1 or WP_078365574.1 or WP_078365749.1 or WP_078366419.1 or WP_078366687.1.
- Chorismate -> Prephenate in the cytosol. Chorismate mutase (EC 5.4.99.5), encoded by WP_078363948.1.
- NAD+ + Prephenate -> 3-(4-Hydroxyphenyl)pyruvate + CO2 + NADH in the cytosol. Prephenate dehydrogenase (EC 1.3.1.12), encoded by WP_078363949.1.
- H+ + Prephenate -> CO2 + H2O + Phenylpyruvate in the cytosol. Prephenate dehydratase (EC 4.2.1.91), encoded by WP_078363948.1.

Genes: WP_078365471.1, WP_078366699.1, WP_078365469.1, WP_078366944.1, WP_078363948.1, WP_078367042.1, WP_078365441.1, WP_078366570.1, WP_078364198.1, WP_078365060.1, WP_078365472.1, WP_078364174.1, WP_078365574.1, WP_078365749.1, WP_078366155.1, WP_078366419.1, WP_078366687.1, WP_078366938.1, WP_078363949.1, WP_078364047.1, WP_078363950.1, WP_078364362.1, WP_078364935.1, WP_078364199.1, WP_078363376.1, WP_078364049.1, WP_078364048.1, WP_078365724.1

Subsystem: Tyrosine, Tryptophan, and Phenylalanine Metabolism